Glycerolipid metabolism in unclassified Clostridiales 5 (metagenomic species pangenome msp_0643)
Subsystem of Gut microbiome atlas model msp_0643, a genome-scale metabolic model of unclassified Clostridiales 5 (metagenomic species pangenome msp_0643). It holds 8 reactions.
The model file names no subsystems; reactions are grouped by the subsystem or pathway that their identifiers have in BiGG, VMH, KEGG or MetaCyc, so a group may be only a fragment of its pathway.

- NADH + H+ + Glycerone => NAD + Glycerol in the cytosol. Glycerol:NAD+ oxidoreductase (EC 1.1.1.6), no gene assigned.
- ATP + Glycerol => ADP + Glycerol-3-phosphate in the cytosol. ATP:glycerol 3-phosphotransferase (EC 2.7.1.30), no gene assigned.
- Glycerol-3-phosphate + Acyl-CoA => CoA + 1-Acyl-sn-glycerol 3-phosphate in the cytosol. acyl-CoA:sn-glycerol-3-phosphate 1-O-acyltransferase (EC 2.3.1.15), no gene assigned.
- 1-Acyl-sn-glycerol 3-phosphate + Acyl-CoA => CoA + 1,2-diacyl-sn-glycerol 3-phosphate in the cytosol. 1-acylglycerol-3-phosphate O-acyltransferase (EC 2.3.1.51), no gene assigned.
- NADH + H+ + D-Glyceraldehyde => NAD + Glycerol in the cytosol. Glycerol:NAD+ oxidoreductase (EC 1.1.1.1, 1.1.1.2, 1.1.1.21, 1.1.1.72), no gene assigned.
- NADPH + H+ + D-Glyceraldehyde => NADP + Glycerol in the cytosol. Glycerol:NADP+ oxidoreductase (EC 1.1.1.1, 1.1.1.2, 1.1.1.21, 1.1.1.72), no gene assigned.
- H2O + NAD + D-Glyceraldehyde => NADH + 2 H+ + Glycerate in the cytosol. D-Glyceraldehyde:NAD+ oxidoreductase (EC 1.2.1.3), no gene assigned.
- ATP + 1,2-Diacyl-sn-glycerol => ADP + 1,2-diacyl-sn-glycerol 3-phosphate in the cytosol. ATP:1,2-diacylglycerol 3-phosphotransferase (EC 2.7.1.107), no gene assigned.